Organism: Nocardioides cavernae. Proteins placed by automatic annotation (unreviewed entries).

Other members. Genes: F4692_000879 (A0A7Y9H0X4)

Pathway: methylamine degradation (one-carbon metabolism) in Nocardioides cavernae.
